Carbon fixation pathways in prokaryotes in Xenopus tropicalis
Subsystem of Path2Models BMID000000141255, a genome-scale metabolic model of Xenopus tropicalis. It holds 27 reactions and 55 genes.
The model assigns no subsystems; reactions are grouped by the KEGG pathway of their KEGG reaction, so a group may be only a fragment of its pathway. Arrows are two-way because the pipeline did not curate directions.

1. Succinate:CoA ligase (ADP-forming), EC 6.2.1.4, 6.2.1.5
   ADP + phosphate + succinyl-CoA(5-) ⇌ CoA + succinate(2-) + ATP  (intracellular)
   Genes: sucla2 or suclg2 or suclg1

2. Succinate:(acceptor) oxidoreductase, EC 1.3.5.1, 1.3.99.1
   H(+) + succinate(2-) + FAD ⇌ H(+) + FADH2 + fumarate(2-)  (intracellular)
   Genes: sdhb or sdhd or sdhc or sdha

3. (S)-malate hydro-lyase (fumarate-forming), EC 4.2.1.2
   H2O + fumarate(2-) ⇌ (S)-malate  (intracellular)
   Genes: fh

4. (S)-malate:NAD+ oxidoreductase, EC 1.1.1.299, 1.1.1.37, 1.1.1.38
   H(+) + NADH(2-) + oxaloacetate ⇌ NAD(+) + (S)-malate  (intracellular)
   Genes: mdh1 or mdh2

5. (S)-3-Hydroxybutanoyl-CoA:NAD+ oxidoreductase, EC 1.1.1.157, 1.1.1.211, 1.1.1.35
   H(+) + NADH(2-) + acetoacetyl-CoA(4-) ⇌ (S)-3-hydroxybutanoyl-CoA(4-) + NAD(+)  (intracellular)
   Genes: ehhadh or hadh

6. (S)-3-Hydroxybutanoyl-CoA hydro-lyase, EC 4.2.1.-, 4.2.1.116, 4.2.1.17, 4.2.1.55
   H2O + crotonoyl-CoA(4-) ⇌ (S)-3-hydroxybutanoyl-CoA(4-)  (intracellular)
   Genes: ehhadh or hadha or echs1

7. 5-methyltetrahydrofolate:NAD+ oxidoreductase, EC 1.5.1.20
   H(+) + NADH(2-) + (6R)-5,10-methylenetetrahydrofolate ⇌ 5-methyltetrahydrofolate(2-) + NAD(+)  (intracellular)
   Genes: mthfr

8. isocitrate hydro-lyase (cis-aconitate-forming), EC 4.2.1.3
   H2O + cis-aconitate(3-) ⇌ isocitrate(3-)  (intracellular)
   Genes: aco1 or aco2

9. Isocitrate:NADP+ oxidoreductase (decarboxylating), EC 1.1.1.42
   CO(2) + 2-oxoglutarate + NADPH ⇌ NADP(+) + isocitrate(3-)  (intracellular)
   Genes: idh2 or idh1 or idh3b or idh3a or idh3g

10. 3-oxopropanoate:NADP+ oxidoreductase (CoA-malonylating), EC 1.2.1.-, 1.2.1.18, 1.2.1.75
   H(+) + malonyl-CoA(5-) + NADPH ⇌ CoA + 3-oxopropanoate + NADP(+)  (intracellular)
   Genes: aldh6a1

11. 5,10-methylenetetrahydrofolate:NADP+ oxidoreductase, EC 1.5.1.5
   (6R)-5,10-methylenetetrahydrofolate + NADP(+) ⇌ (6R)-5,10-methenyltetrahydrofolate + NADPH  (intracellular)
   Genes: mthfd1 or mthfd2 or mthfd2l

12. 5,10-Methenyltetrahydrofolate 5-hydrolase (decyclizing), EC 3.5.4.9, 6.3.4.3
   H2O + (6R)-5,10-methenyltetrahydrofolate ⇌ H(+) + 10-formyltetrahydrofolate(2-)  (intracellular)
   Genes: mthfd2 or mthfd2l or mthfd1

13. Formate:tetrahydrofolate ligase (ADP-forming), EC 3.5.4.9, 6.3.4.3
   ATP + formate + (6S)-5,6,7,8-tetrahydrofolate ⇌ 10-formyltetrahydrofolate(2-) + ADP + phosphate  (intracellular)
   Genes: mthfd1l or mthfd1 or atic or gart

14. citrate hydro-lyase (cis-aconitate-forming), EC 4.2.1.3, 4.2.1.4
   H2O + cis-aconitate(3-) ⇌ citrate  (intracellular)
   Genes: aco1 or aco2

15. acetyl-CoA:oxaloacetate C-acetyltransferase [(pro-S)-carboxymethyl-forming, ADP-phosphorylating], EC 2.3.3.8, 4.1.3.6
   CoA + citrate + ATP ⇌ acetyl-CoA(4-) + oxaloacetate + ADP + phosphate  (intracellular)
   Genes: acly or cs

16. Acetate:CoA ligase (AMP-forming), EC 6.2.1.1
   diphosphate(3-) + AMP + acetyl-CoA(4-) ⇌ CoA + acetate + ATP  (intracellular)
   Genes: acss1 or acss2 or acss2.2

17. Acetyl-CoA:acetyl-CoA C-acetyltransferase, EC 2.3.1.16, 2.3.1.9
   CoA + acetoacetyl-CoA(4-) ⇌ 2 acetyl-CoA(4-)  (intracellular)
   Genes: acat2 or acat1

18. Acetyl-CoA:carbon-dioxide ligase (ADP-forming), EC 6.4.1.2
   H(+) + malonyl-CoA(5-) + ADP + phosphate ⇌ acetyl-CoA(4-) + ATP + bicarbonate  (intracellular)
   Genes: acacb or acaca

19. Pyruvate:carbon-dioxide ligase (ADP-forming), EC 6.4.1.1
   pyruvate + ATP + bicarbonate ⇌ H(+) + oxaloacetate + ADP + phosphate  (intracellular)
   Genes: pc

20. phosphate:oxaloacetate carboxy-lyase (adding phosphate;phosphoenolpyruvate-forming), EC 4.1.1.31
   H(+) + oxaloacetate + phosphate ⇌ CO(2) + H2O + phosphoenolpyruvate  (intracellular)
   Genes: pck2 or pck1

21. pyruvate:ferredoxin 2-oxidoreductase (CoA-acetylating), EC 1.2.7.-, 1.2.7.1
   H(+) + CO(2) + reduced ferredoxin + acetyl-CoA(4-) ⇌ CoA + oxidized ferredoxin + pyruvate  (intracellular)
   Genes: pdhx or dld or pdhb or dlat or pdha1

22. 2-oxoglutarate:ferredoxin oxidoreductase (decarboxylating), EC 1.2.7.3
   2 H(+) + CO(2) + 2 reduced ferredoxin + succinyl-CoA(5-) ⇌ CoA + 2 oxidized ferredoxin + 2-oxoglutarate  (intracellular)
   Genes: ogdh or dld or ogdhl or dlst

23. ATP:pyruvate,water phosphotransferase, EC 2.7.9.2
   H2O + pyruvate + ATP ⇌ 2 H(+) + AMP + phosphoenolpyruvate + phosphate  (intracellular)
   Genes: pklr or pkm

24. Propanoyl-CoA:carbon-dioxide ligase (ADP-forming), EC 6.4.1.3
   H(+) + (S)-methylmalonyl-CoA(5-) + ADP + phosphate ⇌ ATP + bicarbonate + propionyl-CoA(4-)  (intracellular)
   Genes: pcca or pccb

25. (R)-Methylmalonyl-CoA CoA-carbonylmutase, EC 5.4.99.2
   succinyl-CoA(5-) ⇌ (R)-methylmalonyl-CoA(5-)  (intracellular)
   Genes: mmut

26. Methylmalonyl-CoA epimerase, EC 5.1.99.1
   (R)-methylmalonyl-CoA(5-) ⇌ (S)-methylmalonyl-CoA(5-)  (intracellular)
   Genes: mcee

27. 3-Hydroxypropionyl-CoA hydro-lyase, EC 4.2.1.116, 4.2.1.17
   H2O + acryloyl-CoA(4-) ⇌ 3-hydroxypropanoyl-CoA(4-)  (intracellular)
   Genes: ehhadh or hadha or echs1